Phospholipid metabolism in Macrococcus bovicus

Class: Lipid metabolism. Proteins placed by automatic annotation (unreviewed entries).

Member: acyl phosphate:glycerol-3-phosphate acyltransferase (EC 2.3.1.275). Genes: plsY (ERX55_00235, A0A4R6C2I7)
  an acyl phosphate + sn-glycerol 3-phosphate = a 1-acyl-sn-glycero-3-phosphate + phosphate [RHEA:34075]
Member: phosphate acyltransferase (EC 2.3.1.274). Genes: plsX (ERX55_07580, A0A4R6BZR2)
  a fatty acyl-[ACP] + phosphate = an acyl phosphate + holo-[ACP] [RHEA:42292]
